Menaquinone biosynthesis in Paraliobacillus ryukyuensis

Class: Quinol/quinone metabolism. Proteins placed by automatic annotation (unreviewed entries).

Sub-pathway: menaquinol from 1,4-dihydroxy-2-naphthoate
Step 1 of 2: 1,4-dihydroxy-2-naphthoate polyprenyltransferase (EC 2.5.1.74). Genes: menA (DES48_106144, A0A366E6V0)
  an all-trans-polyprenyl diphosphate + 1,4-dihydroxy-2-naphthoate + H(+) = a 2-demethylmenaquinol + CO2 + diphosphate [RHEA:26478]
Step 2 of 2: demethylmenaquinone methyltransferase (EC 2.1.1.163). Genes: menG (DES48_101268, A0A366EGG4)
  a 2-demethylmenaquinol + S-adenosyl-L-methionine = a menaquinol + S-adenosyl-L-homocysteine + H(+) [RHEA:42640]

Not placed at a step:
Member: o-succinylbenzoate--CoA ligase (EC 6.2.1.26). Genes: menE (DES48_106150, A0A366E740)
  2-succinylbenzoate + ATP + CoA = 2-succinylbenzoyl-CoA + AMP + diphosphate [RHEA:17009]
Member: isochorismate synthase (EC 5.4.4.2). Genes: menF (DES48_106145, A0A366E729)
  chorismate = isochorismate [RHEA:18985]
Member: 2-succinyl-5-enolpyruvyl-6-hydroxy-3-cyclohexene-1-carboxylic-acid synthase (EC 2.2.1.9). Genes: menD (DES48_106146, A0A366E6X0)
  isochorismate + 2-oxoglutarate + H(+) = 5-enolpyruvoyl-6-hydroxy-2-succinyl-cyclohex-3-ene-1-carboxylate + CO2 [RHEA:25593]
Member: 2-succinyl-6-hydroxy-2,4-cyclohexadiene-1-carboxylate synthase (EC 4.2.99.20). Genes: menH (DES48_106147, A0A366E9H6)
  5-enolpyruvoyl-6-hydroxy-2-succinyl-cyclohex-3-ene-1-carboxylate = (1R,6R)-6-hydroxy-2-succinyl-cyclohexa-2,4-diene-1-carboxylate + pyruvate [RHEA:25597]
Member: 1,4-dihydroxy-2-naphthoyl-CoA synthase (EC 4.1.3.36). Genes: menB (DES48_106148, A0A366E7R5)
  2-succinylbenzoyl-CoA + H(+) = 1,4-dihydroxy-2-naphthoyl-CoA + H2O [RHEA:26562]
Other members. Genes: DES48_11412 (A0A366DQD0), DES48_11065 (A0A366DZD8), DES48_102271 (A0A366EDP2)
